Triacylglycerol degradation in Tropilaelaps mercedesae

Class: Glycerolipid metabolism. Proteins placed by automatic annotation (unreviewed entries).

Member: triacylglycerol lipase (EC 3.1.1.3); hormone-sensitive lipase (EC 3.1.1.79). Genes: BIW11_01477 (A0A1V9XDZ8)
  a triacylglycerol + H2O = a diacylglycerol + a fatty acid + H(+) [RHEA:12044]
  1-(9Z-octadecenoyl)-glycerol + H2O = glycerol + (9Z)-octadecenoate + H(+) [RHEA:38487]
  1,2,3-tri-(9Z-octadecenoyl)-glycerol + H2O = di-(9Z)-octadecenoylglycerol + (9Z)-octadecenoate + H(+) [RHEA:38575]
  2-(9Z-octadecenoyl)-glycerol + H2O = glycerol + (9Z)-octadecenoate + H(+) [RHEA:38491]
  1,2-di-(9Z-octadecenoyl)-glycerol + (9Z)-octadecenoate + H(+) = 1,2,3-tri-(9Z-octadecenoyl)-glycerol + H2O [RHEA:38379]
  2-(5Z,8Z,11Z,14Z-eicosatetraenoyl)-glycerol + H2O = glycerol + (5Z,8Z,11Z,14Z)-eicosatetraenoate + H(+) [RHEA:26132]
  a monoacylglycerol + H2O = glycerol + a fatty acid + H(+) [RHEA:15245]
  1,3-di-(9Z-octadecenoyl)-glycerol + H2O = 1-(9Z-octadecenoyl)-glycerol + (9Z)-octadecenoate + H(+) [RHEA:39939]
  1-O-hexadecyl-2-acetyl-sn-glycerol + H2O = 1-O-hexadecyl-sn-glycerol + acetate + H(+) [RHEA:38563]
  cholesteryl (9Z-octadecenoate) + H2O = cholesterol + (9Z)-octadecenoate + H(+) [RHEA:33875]
  1,2-di-(9Z-octadecenoyl)-sn-glycerol + H2O = (9Z-octadecenoyl)-glycerol + (9Z)-octadecenoate + H(+) [RHEA:39935]
  2,3-di-(9Z)-octadecenoyl-sn-glycerol + H2O = 2-(9Z-octadecenoyl)-glycerol + (9Z)-octadecenoate + H(+) [RHEA:38383]
  1,2-di-(9Z-octadecenoyl)-glycerol + H2O = 2-(9Z-octadecenoyl)-glycerol + (9Z)-octadecenoate + H(+) [RHEA:38659]
  all-trans-retinyl hexadecanoate + H2O = all-trans-retinol + hexadecanoate + H(+) [RHEA:13933]
  1,2-di-(9Z-octadecenoyl)-glycerol + H2O = (9Z-octadecenoyl)-glycerol + (9Z)-octadecenoate + H(+) [RHEA:38455]
  a diacylglycerol + H2O = a monoacylglycerol + a fatty acid + H(+) [RHEA:32731]
